Glycerophospholipid metabolism in Ulvibacter litoralis DSM 16195
Subsystem of EMBL GEMs Ulvibacter litoralis DSM 16195, a genome-scale metabolic model of Ulvibacter litoralis DSM 16195. It holds 87 reactions and 10 genes.
The model file names no subsystems; reactions are grouped by the subsystem or pathway that their identifiers have in BiGG, VMH, KEGG or MetaCyc, so a group may be only a fragment of its pathway.

- 2-Acyl-sn-glycero-3-phosphoethanolamine (n-C12:0) + ATP + Dodecanoate (n-C12:0) => AMP + Phosphatidylethanolamine (didodecanoyl, n-C12:0) + Diphosphate in the cytosol. 2-acyl-glycerophospho-ethanolamine acyltransferase (n-C12:0), no gene assigned.
- 2-Acyl-sn-glycero-3-phosphoethanolamine (n-C14:0) + ATP + Tetradecanoate (n-C14:0) => AMP + Phosphatidylethanolamine (ditetradecanoyl, n-C14:0) + Diphosphate in the cytosol. 2-acyl-glycerophospho-ethanolamine acyltransferase (n-C14:0), no gene assigned.
- 2-Acyl-sn-glycero-3-phosphoethanolamine (n-C18:0) + ATP + Octadecanoate (n-C18:0) => AMP + Phosphatidylethanolamine (dioctadecanoyl, n-C18:0) + Diphosphate in the cytosol. 2-acyl-glycerophospho-ethanolamine acyltransferase (n-C18:0) (EC 2.3.1.40), no gene assigned.
- 2-Acyl-sn-glycero-3-phosphoglycerol (n-C14:1) + ATP + Tetradecenoate (n-C14:1) => AMP + Phosphatidylglycerol (ditetradec-7-enoyl, n-C14:1) + Diphosphate in the cytosol. 2-acyl-glycerophospho-glycerol acyltransferase (n-C14:1), no gene assigned.
- 1,2-Diacyl-sn-glycerol (didodecanoyl, n-C12:0) + ATP => ADP + H+ + 1,2-didodecanoyl-sn-glycerol 3-phosphate in the cytosol. Diacylglycerol kinase (n-C12:0), encoded by WP_093145397.1.
- CTP + H+ + 1,2-didodecanoyl-sn-glycerol 3-phosphate => CDP-1,2-didodecanoylglycerol + Diphosphate in the cytosol. CDP-diacylglycerol synthetase (n-C12:0) (EC 2.7.7.41), encoded by WP_093142200.1 or WP_093144274.1.
- CDP-1,2-didodecanoylglycerol + Glycerol 3-phosphate => CMP + H+ + Phosphatidylglycerophosphate (didodecanoyl, n-C12:0) in the cytosol. Phosphatidylglycerol synthase (n-C12:0) (EC 2.7.8.5), no gene assigned.
- H2O + Phosphatidylglycerophosphate (didodecanoyl, n-C12:0) => Phosphatidylglycerol (didodecanoyl, n-C12:0) + Phosphate in the cytosol. Phosphatidylglycerol phosphate phosphatase (n-C14:0) (EC 3.1.3.27), no gene assigned.
- 1,2-Diacyl-sn-glycerol (ditetradecanoyl, n-C14:0) + ATP => ADP + H+ + 1,2-ditetradecanoyl-sn-glycerol 3-phosphate in the cytosol. Diacylglycerol kinase (n-C14:0), encoded by WP_093145397.1.
- CTP + H+ + 1,2-ditetradecanoyl-sn-glycerol 3-phosphate => CDP-1,2-ditetradecanoylglycerol + Diphosphate in the cytosol. CDP-diacylglycerol synthetase (n-C14:0) (EC 2.7.7.41), encoded by WP_093142200.1 or WP_093144274.1.
- CDP-1,2-ditetradecanoylglycerol + Glycerol 3-phosphate => CMP + H+ + Phosphatidylglycerophosphate (ditetradecanoyl, n-C14:0) in the cytosol. Phosphatidylglycerol synthase (n-C14:0), no gene assigned.
- H2O + Phosphatidylglycerophosphate (ditetradecanoyl, n-C14:0) => Phosphatidylglycerol (ditetradecanoyl, n-C14:0) + Phosphate in the cytosol. Phosphatidylglycerol phosphate phosphatase (n-C14:0), no gene assigned.
- 1,2-Diacyl-sn-glycerol (ditetradec-7-enoyl, n-C14:1) + ATP => ADP + H+ + 1,2-ditetradec-7-enoyl-sn-glycerol 3-phosphate in the cytosol. Diacylglycerol kinase (n-C14:1), encoded by WP_093145397.1.
- CTP + H+ + 1,2-ditetradec-7-enoyl-sn-glycerol 3-phosphate => CDP-1,2-ditetradec-7-enoylglycerol + Diphosphate in the cytosol. CDP-diacylglycerol synthetase (n-C14:1) (EC 2.7.7.41), encoded by WP_093144274.1.
- CDP-1,2-ditetradec-7-enoylglycerol + Glycerol 3-phosphate => CMP + H+ + Phosphatidylglycerophosphate (ditetradec-7-enoyl, n-C14:1) in the cytosol. Phosphatidylglycerol synthase (n-C14:1), no gene assigned.
- CDP-1,2-ditetradec-7-enoylglycerol + L-Serine => CMP + H+ + Phosphatidylserine (ditetradec-7-enoyl, n-C14:1) in the cytosol. Phosphatidylserine syntase (n-C14:1), no gene assigned.
- H+ + Phosphatidylserine (ditetradec-7-enoyl, n-C14:1) => CO2 + Phosphatidylethanolamine (ditetradec-7-enoyl, n-C14:1) in the cytosol. Phosphatidylserine decarboxylase (n-C14:1), encoded by WP_093144272.1.
- 1,2-Diacyl-sn-glycerol (dihexadecanoyl, n-C16:0) + ATP => ADP + H+ + 1,2-dihexadecanoyl-sn-glycerol 3-phosphate in the cytosol. Diacylglycerol kinase (n-C16:0) (EC 2.7.1.107), encoded by WP_093145397.1.
- CTP + H+ + 1,2-dihexadecanoyl-sn-glycerol 3-phosphate => CDP-1,2-dihexadecanoylglycerol + Diphosphate in the cytosol. CDP-diacylglycerol synthetase (n-C16:0) (EC 2.7.7.41), encoded by WP_093142200.1 or WP_093144274.1.
- CDP-1,2-dihexadecanoylglycerol + Glycerol 3-phosphate => CMP + H+ + Phosphatidylglycerophosphate (dihexadecanoyl, n-C16:0) in the cytosol. Phosphatidylglycerol synthase (n-C16:0) (EC 2.7.8.5), no gene assigned.
- H2O + Phosphatidylglycerophosphate (dihexadecanoyl, n-C16:0) => Phosphatidylglycerol (dihexadecanoyl, n-C16:0) + Phosphate in the cytosol. Phosphatidylglycerol phosphate phosphatase (n-C16:0) (EC 3.1.3.27), no gene assigned.
- CDP-1,2-dihexadecanoylglycerol + L-Serine => CMP + H+ + Phosphatidylserine (dihexadecanoyl, n-C16:0) in the cytosol. Phosphatidylserine syntase (n-C16:0) (EC 2.7.8.8), no gene assigned.
- H+ + Phosphatidylserine (dihexadecanoyl, n-C16:0) => CO2 + Phosphatidylethanolamine (dihexadecanoyl, n-C16:0) in the cytosol. Phosphatidylserine decarboxylase (n-C16:0) (EC 4.1.1.65), encoded by WP_093144272.1.
- 1,2-Diacyl-sn-glycerol (dihexadec-9-enoyl, n-C16:1) + ATP => ADP + H+ + 1,2-dihexadec-9-enoyl-sn-glycerol 3-phosphate in the cytosol. Diacylglycerol kinase (n-C16:1), encoded by WP_093145397.1.
- CTP + H+ + 1,2-dihexadec-9-enoyl-sn-glycerol 3-phosphate => CDP-1,2-dihexadec-9-enoylglycerol + Diphosphate in the cytosol. CDP-diacylglycerol synthetase (n-C16:1) (EC 2.7.7.41), encoded by WP_093142200.1 or WP_093144274.1.
- CDP-1,2-dihexadec-9-enoylglycerol + Glycerol 3-phosphate => CMP + H+ + Phosphatidylglycerophosphate (dihexadec-9-enoyl, n-C16:1) in the cytosol. Phosphatidylglycerol synthase (n-C16:1) (EC 2.7.8.5), no gene assigned.
- H2O + Phosphatidylglycerophosphate (dihexadec-9-enoyl, n-C16:1) => Phosphatidylglycerol (dihexadec-9-enoyl, n-C16:1) + Phosphate in the cytosol. Phosphatidylglycerol phosphate phosphatase (n-C16:1) (EC 3.1.3.27), no gene assigned.
- 1,2-Diacyl-sn-glycerol (dioctadecanoyl, n-C18:0) + ATP => ADP + H+ + 1,2-dioctadecanoyl-sn-glycerol 3-phosphate in the cytosol. Diacylglycerol kinase (n-C18:0), encoded by WP_093145397.1.
- CTP + H+ + 1,2-dioctadecanoyl-sn-glycerol 3-phosphate => CDP-1,2-dioctadecanoylglycerol + Diphosphate in the cytosol. CDP-diacylglycerol synthetase (n-C18:0) (EC 2.7.7.41), encoded by WP_093142200.1 or WP_093144274.1.
- CDP-1,2-dioctadecanoylglycerol + Glycerol 3-phosphate => CMP + H+ + Phosphatidylglycerophosphate (dioctadecanoyl, n-C18:0) in the cytosol. Phosphatidylglycerol synthase (n-C18:0) (EC 2.7.8.5), no gene assigned.
- H2O + Phosphatidylglycerophosphate (dioctadecanoyl, n-C18:0) => Phosphatidylglycerol (dioctadecanoyl, n-C18:0) + Phosphate in the cytosol. Phosphatidylglycerol phosphate phosphatase (n-C18:0) (EC 3.1.3.27), no gene assigned.
- Sn-Glycero-3-phosphocholine + H2O => Choline + Glycerol 3-phosphate + H+ in the cytosol. Glycerophosphodiester phosphodiesterase (Glycerophosphocholine) (EC 3.1.4.46), encoded by WP_093140344.1.
- Dodecanoyl-ACP (n-C12:0ACP) + Glycerol 3-phosphate => 1-dodecanoyl-sn-glycerol 3-phosphate + Acyl carrier protein in the cytosol. Glycerol-3-phosphate acyltransferase (C12:0) (EC 2.3.1.15), no gene assigned.
- 1-dodecanoyl-sn-glycerol 3-phosphate + Dodecanoyl-ACP (n-C12:0ACP) => Acyl carrier protein + 1,2-didodecanoyl-sn-glycerol 3-phosphate in the cytosol. 1-tetradecanoyl-sn-glycerol 3-phosphate O-acyltransferase (n-C12:0) (EC 2.3.1.51), encoded by WP_093141903.1 or WP_093143646.1.
- Glycerol 3-phosphate + Myristoyl-ACP (n-C14:0ACP) => 1-tetradecanoyl-sn-glycerol 3-phosphate + Acyl carrier protein in the cytosol. Glycerol-3-phosphate acyltransferase (C14:0) (EC 2.3.1.15), no gene assigned.
- 1-tetradecanoyl-sn-glycerol 3-phosphate + Myristoyl-ACP (n-C14:0ACP) => Acyl carrier protein + 1,2-ditetradecanoyl-sn-glycerol 3-phosphate in the cytosol. 1-tetradecanoyl-sn-glycerol 3-phosphate O-acyltransferase (n-C14:0) (EC 2.3.1.51), encoded by WP_093141903.1 or WP_093143646.1.
- Glycerol 3-phosphate + Cis-tetradec-7-enoyl-[acyl-carrier protein] (n-C14:1) => 1-tetradec-7-enoyl-sn-glycerol 3-phosphate + Acyl carrier protein in the cytosol. Glycerol-3-phosphate acyltransferase (C14:1) (EC 2.3.1.15), no gene assigned.
- 1-tetradec-7-enoyl-sn-glycerol 3-phosphate + Cis-tetradec-7-enoyl-[acyl-carrier protein] (n-C14:1) => Acyl carrier protein + 1,2-ditetradec-7-enoyl-sn-glycerol 3-phosphate in the cytosol. 1-tetradec-7-enoyl-sn-glycerol 3-phosphate O-acyltransferase (n-C14:1) (EC 2.3.1.51), encoded by WP_093141903.1 or WP_093143646.1.
- Glycerol 3-phosphate + Palmitoyl-ACP (n-C16:0ACP) => 1-hexadecanoyl-sn-glycerol 3-phosphate + Acyl carrier protein in the cytosol. Glycerol-3-phosphate acyltransferase (C16:0) (EC 2.3.1.15), no gene assigned.
- 1-hexadecanoyl-sn-glycerol 3-phosphate + Palmitoyl-ACP (n-C16:0ACP) => Acyl carrier protein + 1,2-dihexadecanoyl-sn-glycerol 3-phosphate in the cytosol. 1-hexadecanoyl-sn-glycerol 3-phosphate O-acyltransferase (n-C16:0) (EC 2.3.1.51), encoded by WP_093140620.1 or WP_093141903.1 or WP_093143646.1.
- Glycerol 3-phosphate + Cis-hexadec-9-enoyl-[acyl-carrier protein] (n-C16:1) => 1-hexadec-9-enoyl-sn-glycerol 3-phosphate + Acyl carrier protein in the cytosol. Glycerol-3-phosphate acyltransferase (C16:1) (EC 2.3.1.15), no gene assigned.
- 1-hexadec-9-enoyl-sn-glycerol 3-phosphate + Cis-hexadec-9-enoyl-[acyl-carrier protein] (n-C16:1) => Acyl carrier protein + 1,2-dihexadec-9-enoyl-sn-glycerol 3-phosphate in the cytosol. 1-hexadec-7-enoyl-sn-glycerol 3-phosphate O-acyltransferase (n-C16:1) (EC 2.3.1.51), encoded by WP_093141903.1 or WP_093143646.1.
- Glycerol 3-phosphate + Octadecanoyl-ACP (n-C18:0ACP) => 1-octadecanoyl-sn-glycerol 3-phosphate + Acyl carrier protein in the cytosol. Glycerol-3-phosphate acyltransferase (C18:0) (EC 2.3.1.15), no gene assigned.
- 1-octadecanoyl-sn-glycerol 3-phosphate + Octadecanoyl-ACP (n-C18:0ACP) => Acyl carrier protein + 1,2-dioctadecanoyl-sn-glycerol 3-phosphate in the cytosol. 1-octadecanoyl-sn-glycerol 3-phosphate O-acyltransferase (n-C18:0) (EC 2.3.1.51), encoded by WP_093141903.1 or WP_093143646.1.
- Glycerol 3-phosphate + Cis-octadec-11-enoyl-[acyl-carrier protein] (n-C18:1) => 1-octadec-11-enoyl-sn-glycerol 3-phosphate + Acyl carrier protein in the cytosol. Glycerol-3-phosphate acyltransferase (C18:1) (EC 2.3.1.15), no gene assigned.
- 1-octadec-11-enoyl-sn-glycerol 3-phosphate + Cis-octadec-11-enoyl-[acyl-carrier protein] (n-C18:1) => Acyl carrier protein + 1,2-dioctadec-11-enoyl-sn-glycerol 3-phosphate in the cytosol. 1-octadec-7-enoyl-sn-glycerol 3-phosphate O-acyltransferase (n-C18:1) (EC 2.3.1.51), encoded by WP_093141903.1 or WP_093143646.1.
- CTP + H+ + 1,2-dioctadec-11-enoyl-sn-glycerol 3-phosphate => CDP-1,2-dioctadec-11-enoylglycerol + Diphosphate in the cytosol. CDP-diacylglycerol synthetase (n-C18:1) (EC 2.7.7.41), encoded by WP_093142200.1 or WP_093144274.1.
- CDP-1,2-dioctadec-11-enoylglycerol + Glycerol 3-phosphate => CMP + H+ + Phosphatidylglycerophosphate (dioctadec-11-enoyl, n-C18:1) in the cytosol. Phosphatidylglycerol synthase (n-C18:1) (EC 2.7.8.5), no gene assigned.
- H2O + Phosphatidylglycerophosphate (dioctadec-11-enoyl, n-C18:1) => Phosphatidylglycerol (dioctadec-11-enoyl, n-C18:1) + Phosphate in the cytosol. Phosphatidylglycerol phosphate phosphatase (n-C18:1) (EC 3.1.3.27), no gene assigned.
- CDP-1,2-dioctadec-11-enoylglycerol + L-Serine => CMP + H+ + Phosphatidylserine (dioctadec-11-enoyl, n-C18:1) in the cytosol. Phosphatidylserine syntase (n-C18:1) (EC 2.7.8.8), no gene assigned.
- H+ + Phosphatidylserine (dioctadec-11-enoyl, n-C18:1) => CO2 + Phosphatidylethanolamine (dioctadec-11-enoyl, n-C18:1) in the cytosol. Phosphatidylserine decarboxylase (n-C18:1) (EC 4.1.1.65), encoded by WP_093144272.1.
- Glycerol 3-phosphate + NAD+ <=> Dihydroxyacetone phosphate + H+ + NADH in the cytosol. Glycerol-3-phosphate dehydrogenase (NAD) (EC 1.1.1.94), encoded by WP_093141245.1.
- H2O + 1,2-didodecanoyl-sn-glycerol 3-phosphate => 1,2-Diacyl-sn-glycerol (didodecanoyl, n-C12:0) + Phosphate in the periplasm. Phosphatidate phosphatase (periplasmic, n-C12:0), no gene assigned.
- H2O + 1,2-ditetradecanoyl-sn-glycerol 3-phosphate => 1,2-Diacyl-sn-glycerol (ditetradecanoyl, n-C14:0) + Phosphate in the periplasm. Phosphatidate phosphatase (periplasmic, n-C14:0), no gene assigned.
- H2O + 1,2-ditetradec-7-enoyl-sn-glycerol 3-phosphate => 1,2-Diacyl-sn-glycerol (ditetradec-7-enoyl, n-C14:1) + Phosphate in the periplasm. Phosphatidate phosphatase (periplasmic, n-C14:1), no gene assigned.
- H2O + 1,2-dihexadecanoyl-sn-glycerol 3-phosphate => 1,2-Diacyl-sn-glycerol (dihexadecanoyl, n-C16:0) + Phosphate in the periplasm. Phosphatidate phosphatase (periplasmic, n-C16:0) (EC 3.1.3.4), no gene assigned.
- H2O + 1,2-dihexadec-9-enoyl-sn-glycerol 3-phosphate => 1,2-Diacyl-sn-glycerol (dihexadec-9-enoyl, n-C16:1) + Phosphate in the periplasm. Phosphatidate phosphatase (periplasmic, n-C16:1), no gene assigned.
- H2O + 1,2-dioctadecanoyl-sn-glycerol 3-phosphate => 1,2-Diacyl-sn-glycerol (dioctadecanoyl, n-C18:0) + Phosphate in the periplasm. Phosphatidate phosphatase (periplasmic, n-C18:0), no gene assigned.
- H2O + Phosphatidylglycerophosphate (ditetradec-7-enoyl, n-C14:1) => Phosphatidylglycerol (ditetradec-7-enoyl, n-C14:1) + Phosphate in the periplasm. Phosphatidylglycerol phosphate phosphatase (periplasm, n-C14:1), no gene assigned.
- H2O + Phosphatidylglycerol (ditetradec-7-enoyl, n-C14:1) => 2-Acyl-sn-glycero-3-phosphoglycerol (n-C14:1) + H+ + Tetradecenoate (n-C14:1) in the periplasm. Phospholipase A1 (phosphatidylglycerol, n-C14:1) (periplasm), no gene assigned.
- H2O + Phosphatidylglycerol (ditetradec-7-enoyl, n-C14:1) => 1-Acyl-sn-glycero-3-phosphoglycerol (n-C14:1) + H+ + Tetradecenoate (n-C14:1) in the periplasm. Phospholipase A2 (phosphatidylglycerol, n-C14:1) (periplasm), no gene assigned.
- 1-Acyl-sn-glycero-3-phosphoglycerol (n-C14:1) + H2O => Glycerophosphoglycerol + H+ + Tetradecenoate (n-C14:1) in the periplasm. Lysophospholipase L1 (2-acylglycerophosphoglycerol, n-C14:1) (periplasm), encoded by WP_093143349.1.
- Glycerophosphoglycerol + H2O => Glycerol + Glycerol 3-phosphate + H+ in the periplasm. Glycerophosphodiester phosphodiesterase (Glycerophosphoglycerol) (EC 3.1.4.46), no gene assigned.
- H2O + Phosphatidylglycerophosphate (dioctadec-11-enoyl, n-C18:1) => Phosphatidylglycerol (dioctadec-11-enoyl, n-C18:1) + Phosphate in the periplasm. Phosphatidylglycerol phosphate phosphatase (periplasm, n-C18:1) (EC 3.1.3.27), no gene assigned.
- H2O + Phosphatidylglycerol (dioctadec-11-enoyl, n-C18:1) => 1-Acyl-sn-glycero-3-phosphoglycerol (n-C18:1) + H+ + Octadecenoate (n-C18:1) in the periplasm. Phospholipase A2 (phosphatidylglycerol, n-C18:1) (periplasm), no gene assigned.
- 1-Acyl-sn-glycero-3-phosphoglycerol (n-C18:1) + H2O => Glycerophosphoglycerol + H+ + Octadecenoate (n-C18:1) in the periplasm. Lysophospholipase L1 (2-acylglycerophosphoglycerol, n-C18:1) (periplasm), encoded by WP_093143349.1.
- H2O + Phosphatidylethanolamine (didodecanoyl, n-C12:0) => 2-Acyl-sn-glycero-3-phosphoethanolamine (n-C12:0) + Dodecanoate (n-C12:0) + H+ in the periplasm. Phospholipase A1 (phosphatidylethanolamine, n-C12:0) (periplasm), no gene assigned.
- H2O + Phosphatidylethanolamine (ditetradecanoyl, n-C14:0) => 2-Acyl-sn-glycero-3-phosphoethanolamine (n-C14:0) + H+ + Tetradecanoate (n-C14:0) in the periplasm. Phospholipase A1 (phosphatidylethanolamine, n-C14:0) (periplasm), no gene assigned.
- H2O + Phosphatidylethanolamine (dioctadecanoyl, n-C18:0) => 2-Acyl-sn-glycero-3-phosphoethanolamine (n-C18:0) + H+ + Octadecanoate (n-C18:0) in the periplasm. Phospholipase A1 (phosphatidylethanolamine, n-C18:0) (periplasm) (EC 3.1.1.32), no gene assigned.
- H2O + 1,2-dioctadec-11-enoyl-sn-glycerol 3-phosphate => 1-octadec-11-enoyl-sn-glycerol 3-phosphate + H+ + Octadecenoate (n-C18:1) in the periplasm. Phospholipase A2 (phosphatidate, n-C18:1) (periplasm), no gene assigned.
- 1-octadec-11-enoyl-sn-glycerol 3-phosphate + H2O => Glycerol 3-phosphate + H+ + Octadecenoate (n-C18:1) in the periplasm. Lysophospholipase L1 (2-acylglycerophosphotidate, n-C18:1) (periplasm), encoded by WP_093143349.1.
- H2O + Phosphatidylethanolamine (ditetradec-7-enoyl, n-C14:1) => 1-Acyl-sn-glycero-3-phosphoethanolamine (n-C14:1) + H+ + Tetradecenoate (n-C14:1) in the periplasm. Phospholipase A2 (phosphatidylethanolamine, n-C14:1) (periplasm), no gene assigned.
- 1-Acyl-sn-glycero-3-phosphoethanolamine (n-C14:1) + H2O => Sn-Glycero-3-phosphoethanolamine + H+ + Tetradecenoate (n-C14:1) in the periplasm. Lysophospholipase L1 (2-acylglycerophosphoethanolamine, n-C14:1) (periplasm), encoded by WP_093143349.1.
- H2O + Phosphatidylethanolamine (dihexadecanoyl, n-C16:0) => 1-Acyl-sn-glycero-3-phosphoethanolamine (n-C16:0) + H+ + Hexadecanoate (n-C16:0) in the periplasm. Phospholipase A2 (phosphatidylethanolamine, n-C16:0) (periplasm), no gene assigned.
- 1-Acyl-sn-glycero-3-phosphoethanolamine (n-C16:0) + H2O => Sn-Glycero-3-phosphoethanolamine + H+ + Hexadecanoate (n-C16:0) in the periplasm. Lysophospholipase L1 (2-acylglycerophosphoethanolamine, n-C16:0) (periplasm), encoded by WP_093143349.1.
- H2O + Phosphatidylethanolamine (dioctadec-11-enoyl, n-C18:1) => 1-Acyl-sn-glycero-3-phosphoethanolamine (n-C18:1) + H+ + Octadecenoate (n-C18:1) in the periplasm. Phospholipase A2 (phosphatidylethanolamine, n-C18:1) (periplasm), no gene assigned.
- 1-Acyl-sn-glycero-3-phosphoethanolamine (n-C18:1) + H2O => Sn-Glycero-3-phosphoethanolamine + H+ + Octadecenoate (n-C18:1) in the periplasm. Lysophospholipase L1 (2-acylglycerophosphoethanolamine, n-C18:1) (periplasm), encoded by WP_093143349.1.
- H2O + Phosphatidylglycerol (didodecanoyl, n-C12:0) => 1-Acyl-sn-glycero-3-phosphoglycerol (n-C12:0) + Dodecanoate (n-C12:0) + H+ in the periplasm. Phospholipase A2 (phosphatidylglycerol, n-C12:0) (periplasm), no gene assigned.
- 1-Acyl-sn-glycero-3-phosphoglycerol (n-C12:0) + H2O => Dodecanoate (n-C12:0) + Glycerophosphoglycerol + H+ in the periplasm. Lysophospholipase L1 (2-acylglycerophosphoglycerol, n-C12:0) (periplasm), encoded by WP_093143349.1.
- H2O + Phosphatidylglycerol (ditetradecanoyl, n-C14:0) => 1-Acyl-sn-glycero-3-phosphoglycerol (n-C14:0) + H+ + Tetradecanoate (n-C14:0) in the periplasm. Phospholipase A2 (phosphatidylglycerol, n-C14:0) (periplasm), no gene assigned.
- 1-Acyl-sn-glycero-3-phosphoglycerol (n-C14:0) + H2O => Glycerophosphoglycerol + H+ + Tetradecanoate (n-C14:0) in the periplasm. Lysophospholipase L1 (2-acylglycerophosphoglycerol, n-C14:0) (periplasm), encoded by WP_093143349.1.
- H2O + Phosphatidylglycerol (dihexadecanoyl, n-C16:0) => 1-Acyl-sn-glycero-3-phosphoglycerol (n-C16:0) + H+ + Hexadecanoate (n-C16:0) in the periplasm. Phospholipase A2 (phosphatidylglycerol, n-C16:0) (periplasm), no gene assigned.
- 1-Acyl-sn-glycero-3-phosphoglycerol (n-C16:0) + H2O => Glycerophosphoglycerol + H+ + Hexadecanoate (n-C16:0) in the periplasm. Lysophospholipase L1 (2-acylglycerophosphoglycerol, n-C16:0) (periplasm), encoded by WP_093143349.1.
- H2O + Phosphatidylglycerol (dihexadec-9-enoyl, n-C16:1) => 1-Acyl-sn-glycero-3-phosphoglycerol (n-C16:1) + H+ + Hexadecenoate (n-C16:1) in the periplasm. Phospholipase A2 (phosphatidylglycerol, n-C16:1) (periplasm), no gene assigned.
- 1-Acyl-sn-glycero-3-phosphoglycerol (n-C16:1) + H2O => Glycerophosphoglycerol + H+ + Hexadecenoate (n-C16:1) in the periplasm. Lysophospholipase L1 (2-acylglycerophosphoglycerol, n-C16:1) (periplasm), encoded by WP_093143349.1.
- H2O + Phosphatidylglycerol (dioctadecanoyl, n-C18:0) => 1-Acyl-sn-glycero-3-phosphoglycerol (n-C18:0) + H+ + Octadecanoate (n-C18:0) in the periplasm. Phospholipase A2 (phosphatidylglycerol, n-C18:0) (periplasm), no gene assigned.
- 1-Acyl-sn-glycero-3-phosphoglycerol (n-C18:0) + H2O => Glycerophosphoglycerol + H+ + Octadecanoate (n-C18:0) in the periplasm. Lysophospholipase L1 (2-acylglycerophosphoglycerol, n-C18:0) (periplasm), encoded by WP_093143349.1.